Organism: Wohlfahrtiimonas chitiniclastica SH04. Proteins placed by automatic annotation (unreviewed entries).

Sub-pathway: protein N(6)-(lipoyl)lysine from lipoate
Step 1 of 2: lipoate--protein ligase (EC 6.3.1.20). Genes: F387_00198 (L8Y2X8)
  L-lysyl-[lipoyl-carrier protein] + (R)-lipoate + ATP = N(6)-[(R)-lipoyl]-L-lysyl-[lipoyl-carrier protein] + AMP + diphosphate + H(+) [RHEA:49288]

Pathway: protein lipoylation via exogenous pathway (protein modification) in Wohlfahrtiimonas chitiniclastica SH04.
